Polypeptide chain elongation in Thauera chlorobenzoica

Class: Protein biosynthesis. Proteins placed by automatic annotation (unreviewed entries).

Other members. Genes: efp (Tchl_0054, A0A1H5V7W1)
